Organism: Homo sapiens

Components:
1. SCGB2A1 (Mammaglobin-B, UniProt O75556)
2. LCN1 (Lipocalin-1, UniProt P31025)
3. PRR4 (Proline-rich protein 4, UniProt Q16378)
4. HBM (Hemoglobin subunit mu, UniProt Q6B0K9)
5. PMEPA1 (Protein TMEPAI, UniProt Q969W9)

hu.MAP: huMAP3_06895.1
Evidence: machine learning method evidence used in automatic assertion (ECO:0008004)

Complex: Predicted complex HBM-LCN1-PMEPA1-PRR4 and others
Complex Portal accession: CPX-24602